A KEGG organism pathway
Organism: Thermococcus argininiproducens (Prokaryotes > Archaea > Methanobacteriota > Thermococcus)
Projected from a reference pathway through KEGG orthologs, so not all of it need apply to this organism.

Reaction sequence 1
1) UDP-N-acetyl-alpha-D-glucosamine <=> UDP-N-acetyl-D-mannosamine (R00420, EC 5.1.3.14). Catalysed by UDP-N-acetylglucosamine 2-epimerase (non-hydrolysing): wecB (K1720_02375).
2) UDP-N-acetyl-D-mannosamine => UDP-N-acetyl-D-mannosaminouronate. UDP-N-acetyl-D-mannosamine + 2 NAD+ + H2O <=> UDP-N-acetyl-D-mannosaminouronate + 2 NADH + 2 H+ (R03317, EC 1.1.1.336). Catalysed by UDP-N-acetyl-D-mannosaminuronic acid dehydrogenase: K1720_02380.

Further reactions
  D-Glucose 1-phosphate => dTDP-glucose. dTTP + D-Glucose 1-phosphate <=> Diphosphate + dTDP-glucose (R02328, EC 2.7.7.24). Catalysed by glucose-1-phosphate thymidylyltransferase: K1720_02820; UDP-N-acetylglucosamine diphosphorylase / glucose-1-phosphate thymidylyltransferase / UDP-N-acetylgalactosamine diphosphorylase / glucosamine-1-phosphate N-acetyltransferase / galactosamine-1-phosphate N-acetyltransferase: K1720_09670.
  UDP-2-acetamido-3-amino-2,3-dideoxy-alpha-D-glucuronate => UDP-2,3-diacetamido-2,3-dideoxy-alpha-D-glucuronate. Acetyl-CoA + UDP-2-acetamido-3-amino-2,3-dideoxy-alpha-D-glucuronate <=> CoA + UDP-2,3-diacetamido-2,3-dideoxy-alpha-D-glucuronate (R10100, EC 2.3.1.201). Catalysed by UDP-2-acetamido-3-amino-2,3-dideoxy-glucuronate N-acetyltransferase: K1720_02880, K1720_03060.
  UDP-2,3-diacetamido-2,3-dideoxy-alpha-D-glucuronate <=> UDP-2,3-diacetamido-2,3-dideoxy-alpha-D-mannuronate (R09600, EC 5.1.3.23). Catalysed by UDP-GlcNAc3NAcA epimerase: wecB (K1720_03030).
  D-Mannose 1-phosphate <=> GDP-mannose. GTP + D-Mannose 1-phosphate <=> Diphosphate + GDP-mannose (R00885, EC 2.7.7.13). Catalysed by mannose-1-phosphate guanylyltransferase: K1720_03820, K1720_05660; mannose-1-phosphate guanylyltransferase / mannose-6-phosphate isomerase: K1720_04370.
  N-Acetyl-alpha-D-glucosamine 1-phosphate => UDP-N-acetyl-alpha-D-glucosamine. UTP + N-Acetyl-alpha-D-glucosamine 1-phosphate <=> Diphosphate + UDP-N-acetyl-alpha-D-glucosamine (R00416, EC 2.7.7.23). Catalysed by UDP-N-acetylglucosamine diphosphorylase / glucose-1-phosphate thymidylyltransferase / UDP-N-acetylgalactosamine diphosphorylase / glucosamine-1-phosphate N-acetyltransferase / galactosamine-1-phosphate N-acetyltransferase: K1720_09670.

The pathway described above: O-Antigen nucleotide sugar biosynthesis - Thermococcus argininiproducens
KEGG pathway thei00541
Class: Metabolism > Glycan biosynthesis and metabolism

Modules complete in this genome
  UDP-ManNAcA biosynthesis, UDP-GlcNAc => UDP-ManNAcA (M01014)
